UDP-N-acetylgalactosamine biosynthesis

Organism: Cajanus cajan
Source: Plant Reactome R-CCA-1119386; GO: UDP-N-acetylgalactosamine biosynthetic process (GO:0019277)

Inferred computationally, by protein orthology, from the curated rice pathway; names of forms and residue numbers follow that pathway's proteins.

Part of: Secondary metabolism

Steps in order:

Step 1: Glucosamine-phosphate N-acetyltransferase
Ac-CoA + GlcN6P → CoA-SH + AcGlcN6P
Compartment: cytosol
Catalysed by: C.cajan_10084, glucosamine 6-phosphate N-acetyltransferase activity (EC 2.3.1.4)
Where:
  Ac-CoA = acetyl-CoA(4-)
  GlcN6P = alpha-D-glucosamine 6-phosphate(1-)
  CoA-SH = coenzyme A(4-)
  AcGlcN6P = N-acetyl-D-glucosamine 6-phosphate(2-)
Leads to: step 2

Step 2: Phosphoacetylglucosamine mutase
AcGlcN6P → AcGlcN1P
Compartment: cytosol
Catalysed by: C.cajan_12945, phosphoacetylglucosamine mutase activity (EC 5.4.2.3)
Where:
  AcGlcN1P = N-acetyl-alpha-D-glucosamine 1-phosphate(2-)

Participating genes (2): C.cajan_10084, C.cajan_12945